RPL18: predicted functional interactions
Reactome functional interaction network. Organism: Homo sapiens.

- RPL18 has a predicted functional interaction (classifier score) with BTF3 (0.89), DRG1 (0.89), EEF1D (0.91), EIF5A (0.90), EIF6 (0.93), IARS1 (0.88), MRPL16 (0.88), MRPL32 (0.90), RACK1 (0.99), RPL10L (0.99), RPL26L1 (0.99), RPL36AL (0.98), RPL39L (0.93), RPL3L (0.98), RPLP0P6 (0.99), RPS10P5 (0.95), RPS26P11 (0.93), RPS27L (0.96), RPS4Y2 (0.92), SERBP1 (0.94).